Methane metabolism - Euzebyella marina
KEGG pathway emar00680
Organism: Euzebyella marina (Prokaryotes > Bacteria > Bacteroidota > Euzebyella)
Derived from the reference map by orthology, which does not show that the pathway is active here.
Class: Metabolism > Energy metabolism

[Formaldehyde assimilation, serine pathway (module M00346, partly present)]
1) Glycine => L-Serine. 5,10-Methylenetetrahydrofolate + Glycine + H2O <=> Tetrahydrofolate + L-Serine (R00945, EC 2.1.2.1). Catalysed by glycine hydroxymethyltransferase: D1013_11240.
2) L-Serine => Hydroxypyruvate. Reaction R00588. No gene is listed for this step.
3) Hydroxypyruvate => D-Glycerate. D-Glycerate + NAD+ <=> Hydroxypyruvate + NADH + H+ (R01388, EC 1.1.1.29). Catalysed by glycerate dehydrogenase: D1013_15160.
4) D-Glycerate => 2-Phospho-D-glycerate. Reaction R08572. No gene is listed for this step.
5) 2-Phospho-D-glycerate <=> Phosphoenolpyruvate. 2-Phospho-D-glycerate <=> Phosphoenolpyruvate + H2O (R00658, EC 4.2.1.11). Catalysed by enolase 1/2/3: D1013_17105.
6) Phosphoenolpyruvate => Oxaloacetate. Orthophosphate + Oxaloacetate <=> H2O + Phosphoenolpyruvate + CO2 (R00345, EC 4.1.1.31). Catalysed by phosphoenolpyruvate carboxylase: D1013_06315.
7) Oxaloacetate => (S)-Malate. (S)-Malate + NAD+ <=> Oxaloacetate + NADH + H+ (R00342, EC 1.1.1.37). Catalysed by malate dehydrogenase: mdh (D1013_16495).
8) (S)-Malate => L-Malyl-CoA. Reaction R01256. No gene is listed for this step.
9) L-Malyl-CoA => Glyoxylate. Reaction R00473. No gene is listed for this step.
10) Glyoxylate => Glycine. Reaction R00588. No gene is listed for this step.

[Serine biosynthesis, glycerate-3P => serine (module M00020, partly present)]
1) 3-Phospho-D-glycerate => 3-Phosphonooxypyruvate. 3-Phospho-D-glycerate + NAD+ <=> 3-Phosphonooxypyruvate + NADH + H+ (R01513, EC 1.1.1.95). Catalysed by D-3-phosphoglycerate dehydrogenase / 2-oxoglutarate reductase: D1013_10870, D1013_11700, D1013_18715.
2) 3-Phosphonooxypyruvate => O-Phospho-L-serine. O-Phospho-L-serine + 2-Oxoglutarate <=> 3-Phosphonooxypyruvate + L-Glutamate (R04173, EC 2.6.1.52). Catalysed by phosphoserine aminotransferase: D1013_11705.
3) O-Phospho-L-serine => L-Serine. Reaction R00582. No gene is listed for this step.

[Formaldehyde assimilation, xylulose monophosphate pathway (module M00344, partly present)]
1) Formaldehyde => Glycerone. Reaction R01440. No gene is listed for this step.
2) Glycerone => Glycerone phosphate. Reaction R01011. No gene is listed for this step.
3) Glycerone phosphate <=> D-Fructose 1,6-bisphosphate. D-Fructose 1,6-bisphosphate <=> Glycerone phosphate + D-Glyceraldehyde 3-phosphate (R01068, EC 4.1.2.13). Catalysed by fructose-bisphosphate aldolase, class II: D1013_05875; fructose-bisphosphate aldolase, class I: D1013_07585.
4) D-Fructose 1,6-bisphosphate => D-Fructose 6-phosphate. D-Fructose 1,6-bisphosphate + H2O <=> D-Fructose 6-phosphate + Orthophosphate (R00762, EC 3.1.3.11). Catalysed by fructose-1,6-bisphosphatase I: D1013_18760.

[Further reactions]
* Coenzyme M 7-mercaptoheptanoylthreonine-phosphate heterodisulfide => Coenzyme B + Coenzyme M. Coenzyme M 7-mercaptoheptanoylthreonine-phosphate heterodisulfide + Dihydromethanophenazine <=> Coenzyme B + Coenzyme M + Methanophenazine (R04540, EC 1.8.98.1). Catalysed by heterodisulfide reductase subunit D: D1013_14235.
* Acetate <=> Acetyl phosphate. ATP + Acetate <=> ADP + Acetyl phosphate (R00315, EC 2.7.2.1). Catalysed by acetate kinase: D1013_07560.
* Acetate <=> Acetyl-CoA. ATP + Acetate + CoA <=> AMP + Diphosphate + Acetyl-CoA (R00235, EC 6.2.1.1). Catalysed by acetyl-CoA synthetase: acs (D1013_14395).
* (2R)-3-Sulfolactate => 3-Sulfopyruvate. (2R)-3-Sulfolactate + NAD+ <=> 3-Sulfopyruvate + NADH + H+ (R07136, EC 1.1.1.37). Catalysed by malate dehydrogenase: mdh.
* D-Fructose 6-phosphate => D-Fructose 1,6-bisphosphate. ATP + D-Fructose 6-phosphate <=> ADP + D-Fructose 1,6-bisphosphate (R00756, EC 2.7.1.11). Catalysed by 6-phosphofructokinase 1: pfkA (D1013_14275).
* L-Serine => 5,10-Methylenetetrahydromethanopterin. L-Serine + 5,6,7,8-Tetrahydromethanopterin <=> 5,10-Methylenetetrahydromethanopterin + Glycine + H2O (R09099, EC 2.1.2.1). Catalysed by glycine hydroxymethyltransferase: D1013_11240.
* 2-Phospho-D-glycerate <=> 3-Phospho-D-glycerate (R01518, EC 5.4.2.12). Catalysed by 2,3-bisphosphoglycerate-independent phosphoglycerate mutase: D1013_06000.
